A KEGG organism pathway
Organism: Ictidomys tridecemlineatus (thirteen-lined ground squirrel) (Eukaryotes > Animals > Mammals > Rodents)
Genes are placed on KEGG's reference pathway by orthology. The organism may not use every step.

Genes
Wnt3a (101959887): protein Wnt-3a [K00312]
Wnt3 (101960382): proto-oncogene Wnt-3 isoform X1 [K00312]
Hmox1 (101956544): heme oxygenase 1 [K00510; EC 1.14.14.18]
Dnmt1 (101955227): DNA (cytosine-5)-methyltransferase 1 [K00558; EC 2.1.1.37]
101962660: phosphatidylinositol-4,5-bisphosphate 3-kinase catalytic subunit alpha/beta/delta [K00922; EC 2.7.1.153]
101965906: phosphatidylinositol-4,5-bisphosphate 3-kinase catalytic subunit alpha/beta/delta [K00922; EC 2.7.1.153]
101968896: phosphatidylinositol-4,5-bisphosphate 3-kinase catalytic subunit alpha/beta/delta [K00922; EC 2.7.1.153]
Pik3cb (101970750): phosphatidylinositol 4,5-bisphosphate 3-kinase catalytic subunit beta isoform [K00922; EC 2.7.1.153]
Pik3ca (101976353): phosphatidylinositol 4,5-bisphosphate 3-kinase catalytic subunit alpha isoform [K00922; EC 2.7.1.153]
Pik3cd (101978230): phosphatidylinositol 4,5-bisphosphate 3-kinase catalytic subunit delta isoform isoform X1 [K00922; EC 2.7.1.153]
Pten (101957392): phosphatidylinositol 3,4,5-trisphosphate 3-phosphatase and dual-specificity protein phosphatase PTEN isoform X2 [K01110; EC 3.1.3.16, 3.1.3.48, 3.1.3.67]
Plcg1 (101955103): 1-phosphatidylinositol 4,5-bisphosphate phosphodiesterase gamma-1 [K01116; EC 3.1.4.11]
Plau (101966229): urokinase-type plasminogen activator [K01348; EC 3.4.21.73]
Mmp9 (101957241): matrix metalloproteinase-9 [K01403; EC 3.4.24.35]
Gls2 (101962133): glutaminase liver isoform, mitochondrial isoform X2 [K01425; EC 3.5.1.2]
Gls (101978199): glutaminase kidney isoform, mitochondrial isoform X1 [K01425; EC 3.5.1.2]
Apc (101957905): adenomatous polyposis coli protein isoform X6 [K02085]
Apc2 (101964681): adenomatous polyposis coli protein 2 [K02085]
Cdk6 (101968588): cyclin-dependent kinase 6 [K02091; EC 2.7.11.22]
Bcl2 (101974269): apoptosis regulator Bcl-2 isoform X1 [K02161]
101967214: caspase 3 [K02187; EC 3.4.22.56]
Casp3 (101975129): caspase-3 isoform X1 [K02187; EC 3.4.22.56]
Fzd3 (101976944): frizzled-3 isoform X1 [K02329]
Mcl1 (101974952): induced myeloid leukemia cell differentiation protein Mcl-1 isoform X1 [K02539]
Nfkb1 (101972573): nuclear factor NF-kappa-B p105 subunit isoform X2 [K02580]
Notch1 (101978534): Notch 1 [K02599]
Pik3r1 (101962360): phosphatidylinositol 3-kinase regulatory subunit alpha isoform X1 [K02649]
Pik3r2 (101964684): phosphatidylinositol 3-kinase regulatory subunit beta [K02649]
Pik3r3 (101972903): phosphatidylinositol 3-kinase regulatory subunit gamma [K02649]
Prkca (101970466): protein kinase C alpha type [K02677; EC 2.7.11.13]
Hras (101959985): GTPase HRas isoform X2 [K02833]
Sos1 (101960867): son of sevenless homolog 1 isoform X1 [K03099]
Sos2 (101963124): son of sevenless homolog 2 [K03099]
Pdgfa (101963872): platelet-derived growth factor subunit A isoform X2 [K04359]
Egfr (101961479): epidermal growth factor receptor isoform X1 [K04361; EC 2.7.10.1]
Pdgfra (101956917): platelet-derived growth factor receptor alpha [K04363; EC 2.7.10.1]
Grb2 (101959359): growth factor receptor-bound protein 2 [K04364]
Raf1 (101976082): RAF proto-oncogene serine/threonine-protein kinase isoform X1 [K04366; EC 2.7.11.1]
Map2k1 (101971364): dual specificity mitogen-activated protein kinase kinase 1 isoform X1 [K04368; EC 2.7.12.2]
Map2k2 (101974776): dual specificity mitogen-activated protein kinase kinase 2 [K04369; EC 2.7.12.2]
Mapk3 (101957333): mitogen-activated protein kinase 3 [K04371; EC 2.7.11.24]
Mapk1 (101970679): mitogen-activated protein kinase 1 [K04371; EC 2.7.11.24]
Myc (101957086): myc proto-oncogene protein [K04377]
Stmn1 (101975730): stathmin isoform X2 [K04381]
Crk (101955681): adapter molecule crk isoform X1 [K04438]
Crkl (101972410): crk-like protein isoform X1 [K04438]
Rps6ka5 (101967363): ribosomal protein S6 kinase alpha-5 isoform X1 [K04445; EC 2.7.11.1]
Tp53 (101957738): cellular tumor antigen p53 [K04451]
Mapk7 (101971105): mitogen-activated protein kinase 7 [K04464; EC 2.7.11.24]
Ep300 (101956838): histone acetyltransferase p300 isoform X1 [K04498; EC 2.3.1.48]
Crebbp (101957668): E1A/CREB-binding protein [K04498; EC 2.3.1.48]
Ccnd1 (120889971): G1/S-specific cyclin-D1 [K04503]
101959358: Ras homolog gene family, member A [K04513]
Rhoa (101966426): transforming protein RhoA [K04513]
101971159: Ras homolog gene family, member A [K04513]
Rock1 (101960012): rho-associated protein kinase 1 isoform X1 [K04514; EC 2.7.11.39]
Bmpr2 (101962809): bone morphogenetic protein receptor type-2 isoform X3 [K04671; EC 2.7.11.30]
Stat3 (101966508): signal transducer and activator of transcription 3 [K04692]
Socs1 (101966818): suppressor of cytokine signaling 1 [K04694]
Pim1 (101959292): serine/threonine-protein kinase pim-1 [K04702; EC 2.7.11.1]
Atm (101962490): LOW QUALITY PROTEIN: serine-protein kinase ATM [K04728; EC 2.7.11.1]
Erbb2 (101966876): receptor tyrosine-protein kinase erbB-2 isoform X2 [K05083; EC 2.7.10.1]
Erbb3 (101956689): receptor tyrosine-protein kinase erbB-3 [K05084; EC 2.7.10.1]
Pdgfrb (101964547): platelet-derived growth factor receptor beta isoform X2 [K05089; EC 2.7.10.1]
Fgfr3 (101972732): fibroblast growth factor receptor 3 isoform X8 [K05094; EC 2.7.10.1]
Met (101973838): hepatocyte growth factor receptor [K05099; EC 2.7.10.1]
Vegfa (101977233): vascular endothelial growth factor A isoform X1 [K05448]
Efna2 (101964126): ephrin-A2 [K05462]
Efna4 (101964304): ephrin-A4 [K05462]
Efna1 (101964766): ephrin-A1 [K05462]
Efna3 (101977572): ephrin-A3 [K05462]
Efna5 (101978392): ephrin-A5 [K05462]
Abcb1 (101973201): ATP-binding cassette, subfamily B (MDR/TAP), member 1 [K05658; EC 7.6.2.2]
Abcc1 (101971490): ATP-binding cassette, subfamily C (CFTR/MRP), member 1 [K05665; EC 7.6.2.3]
Pak4 (101975154): serine/threonine-protein kinase PAK 4 [K05734; EC 2.7.11.1]
Rdx (101970384): radixin [K05762]
Plcg2 (101973111): 1-phosphatidylinositol 4,5-bisphosphate phosphodiesterase gamma-2 [K05859; EC 3.1.4.11]
Cdc25b (101969266): M-phase inducer phosphatase 2 isoform X1 [K05866; EC 3.1.3.48]
Cdc25c (101960195): M-phase inducer phosphatase 3 isoform X1 [K05867; EC 3.1.3.48]
Hdac1 (101963954): histone deacetylase 1 [K06067; EC 3.5.1.98]
Hdac2 (101966841): histone deacetylase 2 [K06067; EC 3.5.1.98]
Tnr (101958728): tenascin-R isoform X1 [K06252]
Tnn (101959298): tenascin-N isoform X1 [K06252]
Tnc (101973034): tenascin [K06252]
Tnxb (101977141): tenascin-X isoform X1 [K06252]
Cd44 (101958957): CD44 antigen [K06256]
Shc1 (101962115): SHC-transforming protein 1 isoform X1 [K06279]
Itga5 (101967383): integrin alpha-5 [K06484]
Itgb3 (101965740): integrin beta-3 [K06493]
Abl1 (101956926): tyrosine-protein kinase ABL1 [K06619; EC 2.7.10.2]
E2f3 (101975128): transcription factor E2F3 isoform X1 [K06620]
101977127: cyclin-dependent kinase inhibitor 2A [K06621]
Cdkn1b (101957648): cyclin-dependent kinase inhibitor 1B [K06624]
Cdkn1a (101961877): cyclin-dependent kinase inhibitor 1 isoform X1 [K06625]
Ccne1 (101958117): G1/S-specific cyclin-E1 isoform X2 [K06626]
Ccne2 (101963242): G1/S-specific cyclin-E2 isoform X1 [K06626]
Mdm2 (101957629): E3 ubiquitin-protein ligase Mdm2 isoform X1 [K06643; EC 2.3.2.27]
101971676: E3 ubiquitin-protein ligase Mdm2 [K06643; EC 2.3.2.27]
Cdc25a (101962418): M-phase inducer phosphatase 1 [K06645; EC 3.1.3.48]
Irs2 (101956314): insulin receptor substrate 2 [K07187]
Mtor (101978245): serine/threonine-protein kinase mTOR [K07203; EC 2.7.11.1]
Rptor (101955606): regulatory-associated protein of mTOR isoform X1 [K07204]
Ikbkb (101957398): inhibitor of nuclear factor kappa-B kinase subunit beta isoform X1 [K07209; EC 2.7.11.10]
Cyp1b1 (101970101): cytochrome P450 family 1 subfamily B1 [K07410; EC 1.14.14.1]
Cyp24a1 (101957714): vitamin D3 24-hydroxylase [K07436; EC 1.14.15.16]
Vim (101973816): vimentin [K07606]
Kras (101964114): GTPase KRas isoform X1 [K07827]
Nras (101975906): GTPase NRas [K07828]
Mmp16 (101954739): matrix metalloproteinase-16 (membrane-inserted) [K07996; EC 3.4.24.-]
Ezr (101961973): ezrin [K08007]
Ddit4 (101975221): DNA damage-inducible transcript 4 protein [K08270]
St14 (101961549): suppressor of tumorigenicity protein 14 [K08670; EC 3.4.21.109]
Hmga2 (101977009): high mobility group AT-hook protein 2 [K09283]
Hoxd10 (101962948): homrobox protein Hox-D10 [K09295]
Zeb1 (101963824): zinc finger homeobox protein 1 [K09299]
E2f2 (101978637): transcription factor E2F2 [K09389]
Rassf1 (101976632): ras association domain-containing protein 1 isoform X2 [K09850]
Mdm4 (101958969): protein Mdm4 [K10127]
101961405: protein Mdm4 [K10127]
Serpinb5 (101973427): serpin B5 [K10139]
110597876: serpin B5 [K10139]
Ccng1 (101969013): cyclin G1 [K10145]
Tp63 (101966047): tumor protein p63 [K10149]
Ccnd2 (101967025): G1/S-specific cyclin-D2 [K10151]
101969631: tropomyosin 1 [K10373]
Tpm1 (101977491): tropomyosin 1 [K10373]
Ube2i (101955823): SUMO-conjugating enzyme UBC9 [K10577]
Brca1 (101956834): breast cancer type 1 susceptibility protein [K10605; EC 2.3.2.27]
Hdac4 (101955642): histone deacetylase 4/5 [K11406; EC 3.5.1.98]
Hdac5 (101972106): histone deacetylase 4/5 [K11406; EC 3.5.1.98]
Sirt1 (101964556): NAD-dependent protein deacetylase sirtuin-1 isoform X2 [K11411; EC 2.3.1.286]
Ezh2 (101968825): [histone H3]-lysine27 N-trimethyltransferase EZH2 [K11430; EC 2.1.1.356]
Bmi1 (101955676): polycomb group RING finger protein 4 [K11459]
Dicer1 (101959494): endoribonuclease Dicer [K11592; EC 3.1.26.-]
Ptgs2 (101959207): prostaglandin G/H synthase 2 [K11987; EC 1.14.99.1]
101968980: prostaglandin-endoperoxide synthase 2 [K11987; EC 1.14.99.1]
Trim71 (101960913): tripartite motif-containing protein 71 [K12035; EC 2.3.2.27]
Marcks (101968569): myristoylated alanine-rich C-kinase substrate [K12561]
Hnrnpk (101969082): heterogeneous nuclear ribonucleoprotein K [K12886]
Tgfb2 (101967599): transforming growth factor beta-2 proprotein isoform X2 [K13376]
Slc7a1 (101962344): solute carrier family 7 (cationic amino acid transporter), member 1 [K13863]
Bak1 (101975830): bcl-2 homologous antagonist/killer isoform X2 [K14021]
Slc45a3 (101957252): solute carrier family 45, member 3 [K15379]
Irs1 (101966712): insulin receptor substrate 1 [K16172]
Bcl2l11 (101957870): bcl-2-like protein 11 isoform X4 [K16341]
Thbs1 (101955133): thrombospondin-1 isoform X1 [K16857]
Pdcd4 (101962548): programmed cell death protein 4 [K16865]
Timp3 (101958930): metalloproteinase inhibitor 3 [K16866]
Spry2 (101960001): protein sprouty homolog 2 [K17383]
101973790: protein sprouty homolog 2 [K17383]
Pdgfb (101963400): platelet-derived growth factor subunit B [K17386]
Kif23 (101977221): kinesin family member 23 [K17387]
Cdca5 (101975622): sororin isoform X2 [K17390]
Igf2bp1 (101969742): insulin-like growth factor 2 mRNA-binding protein 1 [K17391]
Dnmt3a (101958931): DNA (cytosine-5)-methyltransferase 3A isoform X1 [K17398; EC 2.1.1.37]
Zfpm2 (101959753): zinc finger protein ZFPM2 [K17442]
Shc4 (101973095): SHC-transforming protein 4 isoform X1 [K17449]
E2f1 (101961922): transcription factor E2F1 [K17454]
Reck (101958188): reversion-inducing-cysteine-rich protein with kazal motifs [K17461]
Prkce (101976441): protein kinase C epsilon type isoform X1 [K18050; EC 2.7.11.13]
Prkcb (101954994): protein kinase C beta type [K19662; EC 2.7.11.13]
Prkcg (101964638): protein kinase C gamma type [K19663; EC 2.7.11.13]
Notch3 (101976748): Notch 3 [K20995]
Notch4 (101970791): Notch 4 [K20996]
Fscn1 (101958362): fascin 1 [K23551]
Zeb2 (101976001): zinc finger homeobox protein 2 [K23560]

The pathway described above: MicroRNAs in cancer - Ictidomys tridecemlineatus (thirteen-lined ground squirrel)
KEGG pathway iti05206
Class: Human Diseases > Cancer: overview
